Organism: Thiemannella venezuelensis. Proteins placed by automatic annotation (unreviewed entries).

Sub-pathway: FMN from riboflavin (ATP route)
Step 1 of 1: riboflavin kinase (EC 2.7.1.26); FAD synthase (EC 2.7.7.2). Genes: FHS22_005001 (A0A841D652)
  riboflavin + ATP = FMN + ADP + H(+) [RHEA:14357]
  FMN + ATP + H(+) = FAD + diphosphate [RHEA:17237]

Pathway: FMN biosynthesis (cofactor biosynthesis) in Thiemannella venezuelensis.
